Methionine Metabolism in Actinomadura madurae DSM 43067
Subsystem of EMBL GEMs Actinomadura madurae DSM 43067, a genome-scale metabolic model of Actinomadura madurae DSM 43067. It holds 20 reactions and 12 genes.
The model file names no subsystems; reactions are grouped by the subsystem or pathway that their identifiers have in BiGG, VMH, KEGG or MetaCyc, so a group may be only a fragment of its pathway.

1. Homoserine O trans acetylase, EC 2.3.1.31
   Acetyl-CoA + L-Homoserine <=> CoA + O Acetyl L homoserine  (cytosol)
   Genes: WP_075023390.1

2. O acetylhomoserine  thiol  lyase, EC 2.5.1.49
   Hydrogen sulfide + O Acetyl L homoserine => Acetate + H+ + L-Homocysteine  (cytosol)
   Genes: WP_075023390.1

3. Adenosylhomocysteinase, EC 3.3.1.1
   S-Adenosyl-L-homocysteine + H2O <=> Adenosine + L-Homocysteine  (cytosol)
   Genes: ahcY or ahcY

4. Cystathionine beta synthase, EC 4.2.1.22
   L-Homocysteine + L-Serine => L-Cystathionine + H2O  (cytosol)
   Genes: WP_021592612.1 or WP_075020857.1

5. Cystathionine b-lyase, EC 4.4.1.8
   L-Cystathionine + H2O => L-Homocysteine + Ammonium + Pyruvate  (cytosol)
   Genes: WP_075020076.1 or WP_075023390.1

6. Homocysteine S-methyltransferase, EC 2.1.1.10
   S-Adenosyl-L-methionine + L-Homocysteine => S-Adenosyl-L-homocysteine + H+ + L-Methionine  (cytosol)
   Genes: WP_075021329.1

7. Cytosine 5 methyltransferase, EC 2.1.1.37
   S-Adenosyl-L-methionine + Cytosine <=> S-Adenosyl-L-homocysteine + H+ + 5-Methylcytosine  (cytosol)

8. Methionine adenosyltransferase, EC 2.5.1.6
   ATP + H2O + L-Methionine => S-Adenosyl-L-methionine + Phosphate + Diphosphate  (cytosol)
   Genes: metK

9. Methionine g lyase, EC 4.4.1.11
   H2O + L-Methionine => 2-Oxobutanoate + Ammonium + Methanethiol  (cytosol)
   Genes: WP_075023390.1

10. Methionine oxidation (spontaneous)
   Hydrogen peroxide + L-Methionine => H2O + L-Methionine Sulfoxide  (cytosol)
   Genes: none (spontaneous)

11. L-methionine-S-oxide reductase, EC 1.8.4.14
   L-Methionine Sulfoxide + Reduced thioredoxin => H2O + L-Methionine + Oxidized thioredoxin  (cytosol)
   Genes: msrA or WP_081842116.1

12. Methionine oxidation 2 (spontaneous)
   Hydrogen peroxide + L-Methionine => H2O + L-methionine-R-sulfoxide  (cytosol)
   Genes: none (spontaneous)

13. L-methionine-R-sulfoxide reductase, EC 1.8.4.14
   L-methionine-R-sulfoxide + Reduced thioredoxin => H2O + L-Methionine + Oxidized thioredoxin  (cytosol)
   Genes: WP_075020317.1 or WP_081842116.1

14. Methionine synthase, EC 2.1.1.13
   5-Methyltetrahydrofolate + L-Homocysteine => H+ + L-Methionine + 5,6,7,8-Tetrahydrofolate  (cytosol)
   Genes: K8Z49_RS10210 or metH

15. METS, EC 2.1.1.13
   5-Methyltetrahydrofolate + L-Homocysteine => L-Methionine + 5,6,7,8-Tetrahydrofolate  (cytosol)
   Genes: metH

16. Metb1, EC 2.5.1.48
   L-Cysteine + O Acetyl L homoserine => Acetate + L-Cystathionine + H+  (cytosol)
   Genes: WP_075023390.1

17. Homoserine O-succinyltransferase, EC 2.3.1.46
   L-Homoserine + Succinyl-CoA => CoA + O-Succinyl-L-homoserine  (cytosol)

18. O-succinylhomoserine lyase (L-cysteine), EC 2.5.1.48
   L-Cysteine + O-Succinyl-L-homoserine => L-Cystathionine + H+ + Succinate  (cytosol)
   Genes: WP_075023390.1

19. O-succinylhomoserine lyase (H2S), EC 2.5.1.48
   Hydrogen sulfide + O-Succinyl-L-homoserine => H+ + L-Homocysteine + Succinate  (cytosol)
   Genes: WP_075023390.1

20. O succinylhomoserine lyase  elimination   reversible, EC 4.2.99.9
   H2O + O-Succinyl-L-homoserine => 2-Oxobutanoate + H+ + Ammonium + Succinate  (cytosol)
   Genes: WP_075023390.1